L-phenylalanine degradation in Streptomyces scabiei 87.22

Class: Amino-acid degradation. Proteins placed by automatic annotation (unreviewed entries).

Sub-pathway: acetoacetate and fumarate from L-phenylalanine
Step 4 of 6: homogentisate 1,2-dioxygenase (EC 1.13.11.5). Genes: hmgA (SCAB_72541, C9Z2T5)
  homogentisate + O2 = 4-maleylacetoacetate + H(+) [RHEA:15449]

Not placed at a step:
Other members. Genes: SCAB_37861 (C9YXU0)
